One subsystem of Gut microbiome atlas model msp_0444, a genome-scale metabolic model of unclassified Ruminococcaceae (metagenomic species pangenome msp_0444): 3 reactions.
The model file names no subsystems; reactions are grouped by the subsystem or pathway that their identifiers have in BiGG, VMH, KEGG or MetaCyc, so a group may be only a fragment of its pathway.

- H2O + Inositol 1-phosphate => Phosphate + H+ + L-Inositol in the cytosol. myo-Inositol 1-phosphate phosphahydrolase (EC 3.1.3.25), no gene assigned.
- H2O + Inositol 4-phosphate => Phosphate + H+ + L-Inositol in the cytosol. myo-Inositol 4-phosphate phosphahydrolase (EC 3.1.3.25), no gene assigned.
- 2-Inosose => H2O + DKDI in the cytosol. 2,4,6/3,5-Pentahydroxycyclohexanone hydro-lyase (EC 4.2.1.44), no gene assigned.

Subsystem: Inositol phosphate metabolism